# Pyrimidine metabolism - Parerythrobacter aurantius
KEGG pathway paui00240
Organism: Parerythrobacter aurantius (Prokaryotes > Bacteria > Alphaproteobacteria > Parerythrobacter)
Derived from the reference map by orthology, which does not show that the pathway is active here.
Only part of this genome's gene assignments is listed here.
Class: Metabolism > Nucleotide metabolism

Pyrimidine deoxyribonucleotide biosynthesis, UDP => dTTP (module M00938, complete in this genome)
1. UDP => dUDP. Reaction R02018.
2. dUDP <=> dUTP. ATP + dUDP <=> ADP + dUTP (R02331, EC 2.7.4.6). Catalysed by nucleoside-diphosphate kinase: ndk (WAB17_09395).
3. dUTP => dUMP. dUTP + H2O <=> dUMP + Diphosphate (R02100, EC 3.6.1.23). Catalysed by dUTP diphosphatase: dut (WAB17_03470).
4. dUMP => dTMP. Reaction R02101 or R06613.
5. dTMP => dTDP. ATP + dTMP <=> ADP + dTDP (R02094, EC 2.7.4.9). Catalysed by dTMP kinase: tmk (WAB17_11960).
6. dTDP <=> dTTP. ATP + dTDP <=> ADP + dTTP (R02093, EC 2.7.4.6). Catalysed by nucleoside-diphosphate kinase: ndk.

Pyrimidine ribonucleotide biosynthesis, UMP => UDP/UTP,CDP/CTP (module M00052, partly present)
1. UMP <=> UDP. ATP + UMP <=> ADP + UDP (R00158, EC 2.7.4.22). Catalysed by uridylate kinase: pyrH (WAB17_14005).
2. UDP <=> UTP. ATP + UDP <=> ADP + UTP (R00156, EC 2.7.4.6). Catalysed by nucleoside-diphosphate kinase: ndk.
3. UTP => CTP. Reaction R00571 or R00573.
4. CTP <=> CDP. ATP + CDP <=> ADP + CTP (R00570, EC 2.7.4.6). Catalysed by nucleoside-diphosphate kinase: ndk.

Further reactions
L-Glutamine => Carbamoyl phosphate. 2 ATP + L-Glutamine + HCO3- + H2O <=> 2 ADP + Orthophosphate + L-Glutamate + Carbamoyl phosphate (R00575, EC 6.3.5.5). Catalysed by carbamoyl-phosphate synthase large subunit: carB (WAB17_12515); carbamoyl-phosphate synthase small subunit: carA (WAB17_12525).
Orotate + 5-Phospho-alpha-D-ribose 1-diphosphate <=> Orotidine 5'-phosphate. Orotidine 5'-phosphate + Diphosphate <=> Orotate + 5-Phospho-alpha-D-ribose 1-diphosphate (R01870, EC 2.4.2.10). Catalysed by orotate phosphoribosyltransferase: pyrE (WAB17_00760).
Orotidine 5'-phosphate => UMP. Orotidine 5'-phosphate <=> UMP + CO2 (R00965, EC 4.1.1.23). Catalysed by orotidine-5'-phosphate decarboxylase: pyrF (WAB17_10630).
UMP => Uridine. UMP + H2O <=> Uridine + Orthophosphate (R00963, EC 3.1.3.5). Catalysed by 5'/3'-nucleotidase: surE (WAB17_02460).
dUMP => dUDP. ATP + dUMP <=> ADP + dUDP (R02098, EC 2.7.4.9). Catalysed by dTMP kinase: tmk.
dUMP => Deoxyuridine. dUMP + H2O <=> Deoxyuridine + Orthophosphate (R02102, EC 3.1.3.5). Catalysed by 5'/3'-nucleotidase: surE.
dTMP => Thymidine. dTMP + H2O <=> Thymidine + Orthophosphate (R01569, EC 3.1.3.5). Catalysed by 5'/3'-nucleotidase: surE.
dTTP => dTMP. dTTP + H2O <=> dTMP + Diphosphate (R11323, EC 3.6.1.9, 3.6.1.-). Catalysed by nucleoside triphosphate diphosphatase: mazG (WAB17_11925); nucleoside triphosphate pyrophosphatase: WAB17_00995.
UTP => UMP. UTP + H2O <=> UMP + Diphosphate (R00662, EC 3.6.1.9, 3.6.1.-). Catalysed by nucleoside triphosphate diphosphatase: mazG; nucleoside triphosphate pyrophosphatase: WAB17_00995.
CTP => CMP. CTP + H2O <=> CMP + Diphosphate (R00515, EC 3.6.1.9, 3.6.1.-). Catalysed by nucleoside triphosphate diphosphatase: mazG; nucleoside triphosphate pyrophosphatase: WAB17_00995.
CMP => Cytidine. CMP + H2O <=> Cytidine + Orthophosphate (R00511, EC 3.1.3.5). Catalysed by 5'/3'-nucleotidase: surE.
CMP <=> CDP. ATP + CMP <=> ADP + CDP (R00512, EC 2.7.4.25). Catalysed by CMP/dCMP kinase: WAB17_10715.
dCDP <=> dCTP. ATP + dCDP <=> ADP + dCTP (R02326, EC 2.7.4.6). Catalysed by nucleoside-diphosphate kinase: ndk.
dCMP => Deoxycytidine. dCMP + H2O <=> Deoxycytidine + Orthophosphate (R01664, EC 3.1.3.5). Catalysed by 5'/3'-nucleotidase: surE.
dCMP <=> dCDP. ATP + dCMP <=> ADP + dCDP (R01665, EC 2.7.4.25). Catalysed by CMP/dCMP kinase: WAB17_10715.
2'-Deoxy-5-hydroxymethylcytidine-5'-diphosphate => 2'-Deoxy-5-hydroxymethylcytidine-5'-triphosphate. 2'-Deoxy-5-hydroxymethylcytidine-5'-diphosphate + ATP <=> 2'-Deoxy-5-hydroxymethylcytidine-5'-triphosphate + ADP (R00139, EC 2.7.4.6). Catalysed by nucleoside-diphosphate kinase: ndk.
dCTP => dUTP. dCTP + H2O <=> dUTP + Ammonia (R02325, EC 3.5.4.13). Catalysed by dCTP deaminase: dcd (WAB17_07790).
3'-UMP => Uridine. 3'-UMP + H2O <=> Uridine + Orthophosphate (R01877, EC 3.1.3.6). Catalysed by 5'/3'-nucleotidase: surE.
3'-CMP => Cytidine. 3'-CMP + H2O <=> Cytidine + Orthophosphate (R02370, EC 3.1.3.6). Catalysed by 5'/3'-nucleotidase: surE.

Modules complete in this genome
Pyrimidine deoxyribonucleotide biosynthesis, UDP => dTTP (M00938)
